Tetrahydrofolate biosynthesis in Paenibacillus etheri

Class: Cofactor biosynthesis. Proteins placed by automatic annotation (unreviewed entries).

Sub-pathway: 2-amino-4-hydroxy-6-hydroxymethyl-7,8-dihydropteridine diphosphate from 7,8-dihydroneopterin triphosphate
Step 3 of 4: dihydroneopterin aldolase (EC 4.1.2.25). Genes: UQ64_00300 (A0A0W1B5L8)
  7,8-dihydroneopterin = 6-hydroxymethyl-7,8-dihydropterin + glycolaldehyde [RHEA:10540]
Step 4 of 4: 2-amino-4-hydroxy-6-hydroxymethyldihydropteridine diphosphokinase (EC 2.7.6.3). Genes: UQ64_00305 (A0A0W1B5D2)
  6-hydroxymethyl-7,8-dihydropterin + ATP = (7,8-dihydropterin-6-yl)methyl diphosphate + AMP + H(+) [RHEA:11412]

Sub-pathway: 7,8-dihydrofolate from 2-amino-4-hydroxy-6-hydroxymethyl-7,8-dihydropteridine diphosphate and 4-aminobenzoate
Step 1 of 2: dihydropteroate synthase (EC 2.5.1.15). Genes: UQ64_00295 (A0A0W1B5A5)
  (7,8-dihydropterin-6-yl)methyl diphosphate + 4-aminobenzoate = 7,8-dihydropteroate + diphosphate [RHEA:19949]

Sub-pathway: 5,6,7,8-tetrahydrofolate from 7,8-dihydrofolate
Step 1 of 1: dihydrofolate reductase (EC 1.5.1.3). Genes: UQ64_13480 (A0A0W1AYR5)
  (6S)-5,6,7,8-tetrahydrofolate + NADP(+) = 7,8-dihydrofolate + NADPH + H(+) [RHEA:15009]
